Organism: Halanaerobium praevalens DSM 2228. Proteins placed by automatic annotation (unreviewed entries).

Sub-pathway: sn-glycerol 3-phosphate from glycerol
Step 1 of 1: glycerol kinase (EC 2.7.1.30). Genes: glpK (Hprae_0010, E3DLJ1)
  glycerol + ATP = sn-glycerol 3-phosphate + ADP + H(+) [RHEA:21644]

Pathway: glycerol degradation via glycerol kinase pathway (polyol metabolism) in Halanaerobium praevalens DSM 2228.
